Heme O biosynthesis in Nitritalea halalkaliphila LW7

Class: Porphyrin-containing compound metabolism. Proteins placed by automatic annotation (unreviewed entries).

Sub-pathway: heme O from protoheme
Step 1 of 1: heme o synthase (EC 2.5.1.141). Genes: ctaB (A3SI_09203, I5C478)
  heme b + (2E,6E)-farnesyl diphosphate + H2O = Fe(II)-heme o + diphosphate [RHEA:28070]
